Organism: Rattus norvegicus (translated from human by orthology)
Evidence: text mining, prediction, high-throughput screens or automatic expansion of pathway diagrams; not curated as such by hand

Text-mined or predicted regulation:
- Transcription factors without a cited paper, each regulates transcription of [this gene product]: A0A0G2JSI8, A6IHU9 [PAZAR, DoRothEA confidence D]

Target: Izumo3
Identifier: D3ZRD5